One subsystem of G._dulcis_model (Drrachelmoore/Gloeocapsopsis_dulcis-GEM), a genome-scale metabolic model of Gloeocapsopsis dulcis: 3 reactions.
The model file names no subsystems; reactions are grouped by the subsystem or pathway that their identifiers have in BiGG, VMH, KEGG or MetaCyc, so a group may be only a fragment of its pathway.

- NAD + Glycerol ⇌ NADH + H+ + Glycerone in the cytosol. glycerol:NAD+ 2-oxidoreductase (EC 1.1.1.6), no gene assigned.
- NAD + Glycerol ⇌ NADH + H+ + D-Glyceraldehyde in the cytosol. Glycerol:NAD+ oxidoreductase (EC 1.1.1.1, 1.1.1.-, 1.1.1.72, 1.1.1.21), no gene assigned.
- H2O + NAD + D-Glyceraldehyde → NADH + 2 H+ + Glycerate in the cytosol. D-Glyceraldehyde:NAD+ oxidoreductase (EC 1.2.1.3), no gene assigned.

Subsystem: Glycerolipid metabolism